Glycerol degradation via glycerol kinase pathway in Mixia osmundae IAM 14324

Class: Polyol metabolism. Proteins placed by automatic annotation (unreviewed entries).

Other members. Genes: Mo00588 (E5Q_00588, G7DT63)
